Target: A6ICE2
Organism: Rattus norvegicus (translated from human by orthology)
Identifier: A6ICE2

Regulation collected from pathway and interaction resources:
1. Binding partners, no direction known: A0A8I5ZU49 [HuRI, IntAct; PMID 25416956, 32296183]; Mocos [HINT, HuRI, IntAct; PMID 33961781, 32296183]; Spg21 [HINT, HuRI, IntAct; PMID 33961781, 32296183]